A KEGG organism pathway
Organism: Campylobacter porcelli (Prokaryotes > Bacteria > Campylobacterota > Campylobacter)
Derived from the reference map by orthology, which does not show that the pathway is active here.

[Reaction sequence 1]
Step 1: Acetyl-CoA <=> Acetyl phosphate. Acetyl-CoA + Orthophosphate <=> CoA + Acetyl phosphate (R00230, EC 2.3.1.8). Catalysed by phosphate acetyltransferase: pta (CSUIS_0286).
Step 2: Acetyl phosphate <=> Acetate. ATP + Acetate <=> ADP + Acetyl phosphate (R00315, EC 2.7.2.1). Catalysed by acetate kinase: ackA (CSUIS_0285).

[Further reactions]
- Pyruvate <=> Acetyl-CoA. 2 Reduced ferredoxin + Acetyl-CoA + CO2 + 2 H+ <=> 2 Oxidized ferredoxin + Pyruvate + CoA (R01196, EC 1.2.7.1, 1.2.7.11). Catalysed by 2-oxoglutarate/2-oxoacid ferredoxin oxidoreductase subunit alpha: oorA (CSUIS_0899); 2-oxoglutarate/2-oxoacid ferredoxin oxidoreductase subunit beta: oorB (CSUIS_0898); pyruvate-ferredoxin/flavodoxin oxidoreductase: por (CSUIS_0425).
- Pyruvate <=> Acetyl-CoA. Pyruvate + CoA + Oxidized flavodoxin <=> Acetyl-CoA + CO2 + Reduced flavodoxin (R10866, EC 1.2.8.1). Catalysed by pyruvate-ferredoxin/flavodoxin oxidoreductase: por.
- (S)-Malate <=> Pyruvate + CO2. (S)-Malate + NADP+ <=> Pyruvate + CO2 + NADPH + H+ (R00216, EC 1.1.1.40). Catalysed by malate dehydrogenase (oxaloacetate-decarboxylating)(NADP+): mez (CSUIS_1441).
- Oxaloacetate <=> (S)-Malate. (S)-Malate + NAD+ <=> Oxaloacetate + NADH + H+ (R00342, EC 1.1.1.37). Catalysed by malate dehydrogenase: mdh (CSUIS_0901).
- Phosphoenolpyruvate => Pyruvate. ATP + Pyruvate <=> ADP + Phosphoenolpyruvate (R00200, EC 2.7.1.40). Catalysed by pyruvate kinase: pykF (CSUIS_0331).
- Pyruvate => Oxaloacetate. ATP + Pyruvate + HCO3- <=> ADP + Orthophosphate + Oxaloacetate (R00344, EC 6.4.1.1). Catalysed by pyruvate carboxylase subunit A: pycA (CSUIS_1114); pyruvate carboxylase subunit B: pycB (CSUIS_0506).
- Acetate <=> Acetyl-CoA. Succinyl-CoA + Acetate <=> Acetyl-CoA + Succinate (R10343, EC 2.8.3.18). Catalysed by succinyl-CoA:acetate CoA-transferase: CSUIS_0801.
- Acetyl-CoA => Malonyl-CoA. ATP + Acetyl-CoA + HCO3- <=> ADP + Orthophosphate + Malonyl-CoA (R00742, EC 6.4.1.2). Catalysed by acetyl-CoA carboxylase, biotin carboxylase subunit: accC (CSUIS_0260); acetyl-CoA carboxylase carboxyl transferase subunit alpha: accA (CSUIS_1255); acetyl-CoA carboxylase carboxyl transferase subunit beta: accD (CSUIS_0179); acetyl-CoA carboxylase biotin carboxyl carrier protein: accB (CSUIS_0259).
- Acetyl-CoA => alpha-Isopropylmalate. alpha-Isopropylmalate + CoA <=> Acetyl-CoA + 3-Methyl-2-oxobutanoic acid + H2O (R01213, EC 2.3.3.13). Catalysed by 2-isopropylmalate synthase: leuA (CSUIS_1204), CSUIS_1097.
- (R)-Lactate => Pyruvate. (R)-Lactate + Acceptor <=> Pyruvate + Reduced acceptor (R00297, EC 1.1.99.6). Catalysed by D-lactate dehydrogenase: CSUIS_0031.
- Oxaloacetate <=> Phosphoenolpyruvate. ATP + Oxaloacetate <=> ADP + Phosphoenolpyruvate + CO2 (R00341, EC 4.1.1.49). Catalysed by phosphoenolpyruvate carboxykinase (ATP): pckA (CSUIS_0505).
- Phosphoenolpyruvate => Pyruvate. Nucleoside triphosphate + Pyruvate <=> NDP + Phosphoenolpyruvate (R02320, EC 2.7.1.40). Catalysed by pyruvate kinase: pykF.
- (S)-Malate <=> Fumarate. (S)-Malate <=> Fumarate + H2O (R01082, EC 4.2.1.2). Catalysed by fumarate hydratase, class II: fumC (CSUIS_1181).
- Fumarate => Succinate. Quinone + Succinate <=> Hydroquinone + Fumarate (R02164, EC 1.3.5.1). Catalysed by succinate dehydrogenase flavoprotein subunit: frdA (CSUIS_1150); succinate dehydrogenase iron-sulfur subunit: frdB (CSUIS_1151); succinate dehydrogenase subunit C: frdC (CSUIS_1149).
- (S)-Malate <=> Oxaloacetate. (S)-Malate + FAD <=> Oxaloacetate + FADH2 (R01257, EC 1.1.5.4). Catalysed by malate dehydrogenase (quinone): mqo (CSUIS_0330).
- Ethanol <=> Acetaldehyde. Ethanol + NADP+ <=> Acetaldehyde + NADPH + H+ (R00746, EC 1.1.1.2). Catalysed by alcohol dehydrogenase (NADP+): CSUIS_1556.
- (R)-S-Lactoylglutathione => (R)-Lactate. (R)-S-Lactoylglutathione + H2O <=> Glutathione + (R)-Lactate (R01736, EC 3.1.2.6). Catalysed by hydroxyacylglutathione hydrolase: CSUIS_0810.

[Compounds on the reference map, across all species]
Pyruvate; Acetyl-CoA; Acetate; Oxaloacetate; Succinate; Formate; Thiamin diphosphate; Phosphoenolpyruvate; Malonyl-CoA; Acetaldehyde; Fumarate; (S)-Malate; (S)-Lactate; Acetyl phosphate; (R)-Lactate; Acetoacetyl-CoA; (S)-Lactaldehyde; Ethanol; Methylglyoxal; (R)-Lactaldehyde; (R)-2-Hydroxybutane-1,2,4-tricarboxylate; (R)-2-Ethylmalate; alpha-Isopropylmalate; Acetylenedicarboxylate; (R)-S-Lactoylglutathione; 2-Hydroxyethylenedicarboxylate; 2-(alpha-Hydroxyethyl)thiamine diphosphate; Acetyl adenylate; 2-Propylmalate; Enzyme N6-(lipoyl)lysine; Enzyme N6-(dihydrolipoyl)lysine; [Dihydrolipoyllysine-residue acetyltransferase] S-acetyldihydrolipoyllysine

This pathway is Pyruvate metabolism - Campylobacter porcelli.
KEGG pathway camy00620
Class: Metabolism > Carbohydrate metabolism

[Modules complete in this genome]
- Phosphate acetyltransferase-acetate kinase pathway, acetyl-CoA => acetate (M00579)
- Pyruvate oxidation, pyruvate => acetyl-CoA (M00307)

[Related pathways]
- Glycolysis / Gluconeogenesis; Citrate cycle (TCA cycle); Fatty acid biosynthesis; Alanine, aspartate and glutamate metabolism; Glycine, serine and threonine metabolism; Valine, leucine and isoleucine biosynthesis; Lysine biosynthesis; Glyoxylate and dicarboxylate metabolism; Propanoate metabolism; Butanoate metabolism; Nicotinate and nicotinamide metabolism
